Chorismate biosynthesis in Streptomyces mobaraensis

Class: Metabolic intermediate biosynthesis. Proteins placed by automatic annotation (unreviewed entries).

Sub-pathway: chorismate from D-erythrose 4-phosphate and phosphoenolpyruvate
Step 1 of 7: 3-deoxy-7-phosphoheptulonate synthase (EC 2.5.1.54). Genes: FRZ00_19305 (A0A5N5W5G3)
  D-erythrose 4-phosphate + phosphoenolpyruvate + H2O = 7-phospho-2-dehydro-3-deoxy-D-arabino-heptonate + phosphate [RHEA:14717]
Step 2 of 7: 3-dehydroquinate synthase (EC 4.2.3.4). Genes: aroB (FRZ00_28890, A0A5N5W0C2)
  7-phospho-2-dehydro-3-deoxy-D-arabino-heptonate = 3-dehydroquinate + phosphate [RHEA:21968]
Step 3 of 7: 3-dehydroquinate dehydratase (EC 4.2.1.10). Genes: aroQ (FRZ00_28885, A0A5N5W207)
  3-dehydroquinate = 3-dehydroshikimate + H2O [RHEA:21096]
Step 5 of 7: shikimate kinase (EC 2.7.1.71). Genes: aroK (FRZ00_28895, A0A5N5W0Q4)
  shikimate + ATP = 3-phosphoshikimate + ADP + H(+) [RHEA:13121]
Step 6 of 7: 3-phosphoshikimate 1-carboxyvinyltransferase (EC 2.5.1.19). Genes: aroA (FRZ00_02755, A0A5N5WE67)
  3-phosphoshikimate + phosphoenolpyruvate = 5-O-(1-carboxyvinyl)-3-phosphoshikimate + phosphate [RHEA:21256]
Step 7 of 7: chorismate synthase (EC 4.2.3.5). Genes: aroC (FRZ00_28900, A0A5N5W0J4)
  5-O-(1-carboxyvinyl)-3-phosphoshikimate = chorismate + phosphate [RHEA:21020]
